Organism: Saccharum spontaneum
Source: MapMan bin assignment (PLAZA 5.0)

Genes assigned to this bin (7):
Sspon.02G0032500-1A, Sspon.02G0032500-2B, Sspon.02G0032500-3C, Sspon.02G0032500-4D, Sspon.02G0045970-2C, Sspon.03G0018740-1A, Sspon.03G0018740-2C

MapMan bin: Secondary metabolism > terpenoids > mevalonate pathway > acetyl-CoA C-acyltransferase
Identifier: 9.1.1.1
Parent bin: Secondary metabolism > terpenoids > mevalonate pathway
